Organism: Diversispora epigaea. Proteins placed by automatic annotation (unreviewed entries).

Sub-pathway: L-homocysteine from S-adenosyl-L-homocysteine
Step 1 of 1: adenosylhomocysteinase (EC 3.13.2.1). Genes: Glove_668g17 (A0A397G6H7)
  S-adenosyl-L-homocysteine + H2O = L-homocysteine + adenosine [RHEA:21708]

Pathway: L-homocysteine biosynthesis (amino-acid biosynthesis) in Diversispora epigaea.
